Galactose metabolism in Asanoa hainanensis

Class: Carbohydrate metabolism. Proteins placed by automatic annotation (unreviewed entries).

Member: galactokinase (EC 2.7.1.6). Genes: galK (SAMN05421812_103667, A0A239KPN0)
  alpha-D-galactose + ATP = alpha-D-galactose 1-phosphate + ADP + H(+) [RHEA:13553]
Member: UDP-glucose--hexose-1-phosphate uridylyltransferase (EC 2.7.7.12). Genes: SAMN05421812_106234 (A0A239MRB9)
  alpha-D-galactose 1-phosphate + UDP-alpha-D-glucose = alpha-D-glucose 1-phosphate + UDP-alpha-D-galactose [RHEA:13989]
Member: UDP-glucose 4-epimerase (EC 5.1.3.2). Genes: SAMN05421812_104496 (A0A239LPA0), SAMN05421812_106233 (A0A239MSZ1)
  UDP-alpha-D-glucose = UDP-alpha-D-galactose [RHEA:22168]
